Carbohydrate-active enzymes of one genome, by CAZy family (locus or protein name [GenBank protein]).
Glycoside Hydrolases (GH) in 26 proteins; GlycosylTransferases (GT) in 27 proteins; Carbohydrate Esterases (CE) in 1 proteins; Carbohydrate-Binding Modules (CBM) in 6 proteins

GH1
  P3T99_02070 [WQJ42581.1]
  P3T99_12650 [WQJ41917.1]
  P3T99_08015 (LacG) [WQJ41032.1]
  P3T99_00635 (AscB) [WQJ42303.1]
  P3T99_12480 [WQJ41884.1]
  P3T99_12485 [WQJ41885.1]
  P3T99_12050 [WQJ41801.1]
GH4
  P3T99_12360 [WQJ41860.1]
  P3T99_12530 [WQJ41893.1]
GH13
  P3T99_13795 (TreC) [WQJ42114.1]
  P3T99_03705 [WQJ43546.1]
  P3T99_01840 [WQJ42536.1]
GH25
  P3T99_12885 [WQJ43597.1]
GH31
  P3T99_05190 [WQJ43149.1]
GH32
  P3T99_04380 [WQJ43016.1]
GH35
  P3T99_01770 [WQJ42525.1]
GH73
  P3T99_03080 [WQJ42773.1]
  P3T99_10125 [WQJ41431.1]
  P3T99_05975 [WQJ43295.1]
GH101
  P3T99_09385 [WQJ41292.1]
GH170
  P3T99_02365 [WQJ42640.1]
  P3T99_02930 [WQJ42744.1]
GHnc
  P3T99_01920 [WQJ42551.1]
  P3T99_05680 [WQJ43236.1]
  P3T99_10490 [WQJ41500.1]
  P3T99_12405 [WQJ41869.1]
GT2
  P3T99_08960 [WQJ41210.1]
  P3T99_10030 [WQJ41413.1]
  P3T99_10060 [WQJ41419.1]
  P3T99_00315 [WQJ42242.1]
  P3T99_05750 [WQJ43250.1]
  P3T99_10000 [WQJ41407.1]
GT4
  P3T99_09985 [WQJ41404.1]
  P3T99_05745 [WQJ43249.1]
  P3T99_12425 [WQJ41873.1]
  P3T99_10020 [WQJ41411.1]
  P3T99_08620 [WQJ41150.1]
  P3T99_12295 [WQJ41847.1]
  P3T99_12310 [WQJ41850.1]
  P3T99_09975 [WQJ41402.1]
  P3T99_12285 [WQJ41845.1]
  P3T99_07660 (BshA) [WQJ40965.1]
  P3T99_00760 (GtfA) [WQJ42328.1]
GT8
  P3T99_00765 (GtfB) [WQJ42329.1]
GT26
  P3T99_10105 [WQJ41428.1]
GT28
  P3T99_10295 [WQJ41462.1]
  P3T99_07860 [WQJ41001.1]
GT51
  P3T99_07700 [WQJ40973.1]
  P3T99_04930 (SgtB) [WQJ43125.1]
  P3T99_06235 [WQJ43346.1]
GT119
  P3T99_05735 [WQJ43247.1]
  P3T99_09615 [WQJ41335.1]
  P3T99_04155 [WQJ42977.1]
CE9
  P3T99_05245 (NagA) [WQJ43159.1]
CBM50
  P3T99_07530 [WQJ40940.1]
  P3T99_10770 [WQJ41553.1]
  P3T99_11025 [WQJ41603.1]
CBM50+CBM50
  P3T99_11345 [WQJ41665.1]
  P3T99_02850 [WQJ42728.1]
CBM50+CBM50+CBM50
  P3T99_03745 [WQJ42899.1]

Name of this entry: Mammaliicoccus sciuri Dog009_1.